# Biosynthesis of siderophore group nonribosomal peptides - Clostridium pasteurianum DSM 525 = ATCC 6013
KEGG pathway cpat01053
Organism: Clostridium pasteurianum DSM 525 = ATCC 6013 (Prokaryotes > Bacteria > Clostridia > Clostridium)
The steps and any description are KEGG's general ones. This genome's genes are matched to them by orthology.
Class: Metabolism > Metabolism of terpenoids and polyketides

Reactions:
Chorismate <=> Isochorismate (R01717, EC 5.4.4.2). Catalysed by menaquinone-specific isochorismate synthase: menF (CLPA_c25510).
Isochorismate => Salicylate. Isochorismate <=> Salicylate + Pyruvate (R06602, EC 4.2.99.21). Catalysed by isochorismate pyruvate lyase: CLPA_c08350.
